Organism: Carpinus fangiana
Source: MapMan bin assignment (PLAZA 5.0)

Genes assigned to this bin (1):
- Cfa018903

MapMan bin: Photosynthesis > calvin cycle > ribulose-1,5-bisphosphat carboxylase/oxygenase (RuBisCo) activity > RuBisCo regulation > xylulose-1,5-bisphosphate phosphatase (CbbY)
Identifier: 1.2.1.3.3
Parent bin: Photosynthesis > calvin cycle > ribulose-1,5-bisphosphat carboxylase/oxygenase (RuBisCo) activity > RuBisCo regulation
